Exchange and demand reactions in Lactobacillus mulieris
Subsystem of 2508708.3 (emmamglass/ProbioticsAndWomensHealth), a genome-scale metabolic model of Lactobacillus mulieris. It holds 50 reactions.

Boundary reactions, extracellular, both ways: Ca2+; PAN; Deoxyguanosine; Mn2+; Mg; Adenosine; Na+; K+; D-Ribose; Folate; L-Tryptophan; L-Threonine; L-Cysteine; Thiamin; Riboflavin; L-Methionine; L-Phenylalanine; BIOT; Deoxyadenosine; Phosphate; L-Valine; L-Histidine; Co2+; Sulfate; Cl-; XAN; Nicotinamide; L-Alanine; H2CO3; L-Tyrosine; Citrulline; Pyridoxol; L-Leucine; Deoxycytidine; L-Proline; Fe2+; H+; H2O; D-mannose-6-phosphate; L-Arginine; L-Asparagine; L-Aspartate; L-Glutamine; L-Glutamate; Glycine; L-Isoleucine; L-Lysine; L-Serine; D-Glucose.
Boundary reactions, cytosol, leaves the system: Biomass.